L-threonine degradation via oxydo-reductase pathway in Cryomorpha ignava

Class: Amino-acid degradation. Proteins placed by automatic annotation (unreviewed entries).

Sub-pathway: glycine from L-threonine
Step 2 of 2: glycine C-acetyltransferase (EC 2.3.1.29). Genes: kbl (G3O08_00190, A0A7K3WLK6)
  glycine + acetyl-CoA = (2S)-2-amino-3-oxobutanoate + CoA [RHEA:20736]
